Protein biosynthesis > translation initiation > mRNA loading
Galdieria sulphuraria, MapMan bin assignment (Mercator4 X4, Ensembl Plants 39)

Identifier: 17.3.2
Parent bin: Protein biosynthesis > translation initiation
Child terms with annotated genes: Protein biosynthesis > translation initiation > mRNA loading > PABP mRNA poly-A-tail binding factor (1)

Protein biosynthesis > translation initiation > mRNA loading > PABP mRNA poly-A-tail binding factor (1):
Gasu_47930
